Dolichyl-diphosphooligosaccharide biosynthesis

Organism: Galdieria sulphuraria
Source: Plant Reactome R-GSU-1119573; GO: oligosaccharide biosynthetic process (GO:0009312)

Inferred computationally, by protein orthology, from the curated rice pathway; names of forms and residue numbers follow that pathway's proteins.

Part of: Carbohydrate metabolism

Steps:

Reaction 1: UDP-N-acetylglucosamine--dolichyl-phosphate N-acetylglucosaminephosphotransferase
Reaction: dolichyl-phosphate + UDP-GlcNAc => N-acetylglucosaminyl-diphosphodolichol + UMP
Compartment: cytosol
Enzyme or catalyst: Gasu_28560, UDP-N-acetylglucosamine-dolichyl-phosphate N-acetylglucosaminephosphotransferase activity (EC 2.7.8.15)
Where:
  UDP-GlcNAc = UDP-N-acetyl-alpha-D-glucosamine(2-)
  UMP = uridine 5'-monophosphate(2-)

Members (1): Gasu_28560